Organism: Lonicera japonica
Source: MapMan bin assignment (PLAZA 5.0)

Bifunctional and pyrophosphorylase (1):
Lj7C496T17

MapMan bin: Carbohydrate metabolism > nucleotide sugar biosynthesis > GDP-L-fucose biosynthesis > salvage biosynthesis
Identifier: 3.13.2.2
Parent bin: Carbohydrate metabolism > nucleotide sugar biosynthesis > GDP-L-fucose biosynthesis
Child terms with annotated genes: Carbohydrate metabolism > nucleotide sugar biosynthesis > GDP-L-fucose biosynthesis > salvage biosynthesis > bifunctional L-fucokinase and GDP-L-fucose pyrophosphorylase (1)
